L-isoleucine biosynthesis in Duncaniella dubosii

Class: Amino-acid biosynthesis. Proteins placed by automatic annotation (unreviewed entries).

Sub-pathway: 2-oxobutanoate from L-threonine
Step 1 of 1: L-serine ammonia-lyase (EC 4.3.1.17). Genes: E7747_06930 (A0A4P7W276)
  L-serine = pyruvate + NH4(+) [RHEA:19169]

Sub-pathway: L-isoleucine from 2-oxobutanoate
Step 1 of 4: acetolactate synthase (EC 2.2.1.6). Genes: ilvN (E7747_06850, A0A4P7W262), ilvB (E7747_06855, A0A4P7W2D9)
  2 pyruvate + H(+) = (2S)-2-acetolactate + CO2 [RHEA:25249]
Step 3 of 4: dihydroxy-acid dehydratase (EC 4.2.1.9). Genes: ilvD (E7747_06860, A0A4V1D374)
  (2R)-2,3-dihydroxy-3-methylbutanoate = 3-methyl-2-oxobutanoate + H2O [RHEA:24809]
  (2R,3R)-2,3-dihydroxy-3-methylpentanoate = (S)-3-methyl-2-oxopentanoate + H2O [RHEA:27694]
Step 4 of 4: branched-chain-amino-acid transaminase (EC 2.6.1.42). Genes: E7747_08640 (A0A4P7W300)
  L-valine + 2-oxoglutarate = 3-methyl-2-oxobutanoate + L-glutamate [RHEA:24813]
  L-leucine + 2-oxoglutarate = 4-methyl-2-oxopentanoate + L-glutamate [RHEA:18321]
  L-isoleucine + 2-oxoglutarate = (S)-3-methyl-2-oxopentanoate + L-glutamate [RHEA:24801]

Not placed at a step:
Other members. Genes: ilvC (E7747_06840, A0A4P7W266)
